RNA biosynthesis > transcriptional regulation > transcription factor (Trihelix)
Beta vulgaris, MapMan bin assignment (PLAZA 5.0)

Identifier: 15.5.20
Parent bin: RNA biosynthesis > transcriptional regulation

Genes assigned to this bin (20):
EL10Ac1g01540, EL10Ac2g02788, EL10Ac2g04862, EL10Ac4g09109, EL10Ac4g09110, EL10Ac5g11892, EL10Ac5g12265, EL10Ac5g12552, EL10Ac6g13424, EL10Ac6g15252, EL10Ac7g16453, EL10Ac7g16766, EL10Ac7g16982, EL10Ac7g17847, EL10Ac8g18514, EL10Ac8g20261, EL10Ac8g20595, EL10Ac9g20942, EL10Ac9g21782, EL10Ac9g21997
